A KEGG organism pathway
Organism: Empidonax traillii (willow flycatcher) (Eukaryotes > Animals > Birds > Passeriformes)
Genes are placed on KEGG's reference pathway by orthology. The organism may not use every step.

[Interactions and regulation (reference wiring, genes placed by orthology)]
* CDH1 activates CTNNB1.
* CTNNB1 is linked to CTNNA3/CTNNA1 and 114062335 [ARHGAP10] (relation type not given).
* 114062335 [ARHGAP10] activates ACTB/ACTG1/114059764 [ACTB_G1].
* CBL ubiquitinates MET.
* MET phosphorylates GAB1.
* GAB1 activates PIK3R1 group (PIK3R1, PIK3CD, PIK3CB, PIK3CA, 114062212 [PIK3R1_2_3], 114069500 [PIK3R1_2_3]) and CRK/CRKL.
* PIK3R1 group activates CDC42.
* CDC42 activates WASL.
* WASL activates ACTR2 group (ACTR2, ACTR3, ARPC5L, ARPC5, ARPC4, ARPC3, ARPC1A, ARPC1B, ARPC2, 114069440 [ACTR3]).
* ACTR2 group activates ACTB/ACTG1/114059764 [ACTB_G1].
* CRK/CRKL activates DOCK1.
* DOCK1 activates RAC1.
* RAC1 activates WASF1/WASF2.
* WASF1/WASF2 activates ACTR2 group.
* SRC activates HCLS1/114066076 [CTTN] and PTK2.
* HCLS1/114066076 [CTTN] activates DNM1/DNM3.
* PTK2 activates BCAR1.
* BCAR1 phosphorylates PXN.
* PXN activates ACTB/ACTG1/114059764 [ACTB_G1].
* FN1 activates ITGB1.
* ITGB1 activates ILK.
* ILK phosphorylates PXN.
* ARHGEF26 activates RHOG/114066201 [RHOG].
* RHOG/114066201 [RHOG] activates ELMO1/ELMO2/ELMO3.
* ELMO1/ELMO2/ELMO3 activates DOCK1.
* RHOA activates ACTB/ACTG1/114059764 [ACTB_G1].
* VCL activates ACTB/ACTG1/114059764 [ACTB_G1].

[Genes]
* PIK3CD (114056876): LOW QUALITY PROTEIN: phosphatidylinositol 4,5-bisphosphate 3-kinase catalytic subunit delta isoform [K00922; EC 2.7.1.153]
* PIK3CB (114057709): phosphatidylinositol 4,5-bisphosphate 3-kinase catalytic subunit beta isoform [K00922; EC 2.7.1.153]
* PIK3CA (114062399): phosphatidylinositol 4,5-bisphosphate 3-kinase catalytic subunit alpha isoform [K00922; EC 2.7.1.153]
* DNM1 (114054540): dynamin-1 isoform X1 [K01528; EC 3.6.5.5]
* DNM3 (114063540): dynamin-3 isoform X1 [K01528; EC 3.6.5.5]
* CTNNB1 (114065619): catenin beta 1 [K02105]
* PIK3R1 (114056772): phosphatidylinositol 3-kinase regulatory subunit alpha isoform X1 [K02649]
* 114062212: phosphatidylinositol 3-kinase regulatory subunit gamma isoform X1 [K02649]
* 114069500: phosphatidylinositol 3-kinase regulatory subunit beta-like [K02649]
* RAC1 (114065927): ras-related C3 botulinum toxin substrate 1 isoform X1 [K04392]
* CDC42 (114066848): cell division control protein 42 homolog isoform X1 [K04393]
* CRK (114060458): adapter molecule crk isoform X1 [K04438]
* CRKL (114061504): crk-like protein isoform X1 [K04438]
* RHOA (114058660): transforming protein RhoA [K04513]
* CLTA (114056943): clathrin light chain A isoform X1 [K04644]
* CLTB (114063832): clathrin light chain B isoform X1 [K04645]
* CLTCL1 (114061484): clathrin heavy chain 2 isoform X1 [K04646]
* CLTC (114067696): clathrin heavy chain 1 isoform X1 [K04646]
* CBL (114067820): E3 ubiquitin-protein ligase CBL [K04707; EC 2.3.2.27]
* MET (114062356): proto-oncogene tyrosine-protein kinase Met [K05099; EC 2.7.10.1]
* CDH1 (114067998): cadherin 1, type 1, E-cadherin [K05689]
* CTNNA3 (114064013): catenin alpha-3 [K05691]
* CTNNA1 (114065793): catenin alpha-1 [K05691]
* 114059764: actin, cytoplasmic type 5 [K05692]
* ACTB (114060184): actin, cytoplasmic 1 [K05692]
* ACTG1 (114068207): actin, cytoplasmic 2 [K05692]
* VCL (114063678): vinculin isoform X1 [K05700]
* SRC (114058090): proto-oncogene tyrosine-protein kinase Src isoform X1 [K05704; EC 2.7.10.2]
* FN1 (114060672): fibronectin isoform X1 [K05717]
* ITGB1 (114059485): integrin beta-1 isoform X1 [K05719]
* PTK2 (114061597): focal adhesion kinase 1 isoform X1 [K05725; EC 2.7.10.2]
* BCAR1 (114069815): breast cancer anti-estrogen resistance protein 1 isoform X1 [K05726]
* WASF2 (114071330): wiskott-Aldrich syndrome protein family member 2 [K05748]
* WASF1 (114065529): wiskott-Aldrich syndrome protein family member 1 isoform X1 [K05753]
* ARPC5L (114061990): actin-related protein 2/3 complex subunit 5-like protein [K05754]
* ARPC5 (114066108): actin-related protein 2/3 complex subunit 5 [K05754]
* ARPC4 (114056815): actin-related protein 2/3 complex subunit 4 [K05755]
* ARPC3 (114054959): actin-related protein 2/3 complex subunit 3 [K05756]
* ARPC1A (114060185): actin-related protein 2/3 complex subunit 1A [K05757]
* ARPC1B (114060196): actin-related protein 2/3 complex subunit 1B [K05757]
* ARPC2 (114055430): actin-related protein 2/3 complex subunit 2 [K05758]
* PXN (114056612): paxillin [K05760]
* 114066076: src substrate protein p85 [K06106]
* HCLS1 (114072024): hematopoietic lineage cell-specific protein [K06106]
* ILK (114069902): integrin-linked kinase [K06272; EC 2.7.11.1]
* CAV1 (114062362): caveolin-1 [K06278]
* SHC1 (114068431): SHC-transforming protein 1 [K06279]
* 114066201: Ras homolog gene family, member G [K07863]
* RHOG (114070906): Ras homolog gene family, member G [K07863]
* GAB1 (114058371): GRB2-associated-binding protein 1 [K09593]
* ELMO1 (114061471): engulfment and cell motility protein 1 [K12366]
* CAV2 (114062359): caveolin-2 [K12958]
* CAV3 (114071677): caveolin-3 isoform X1 [K12959]
* DOCK1 (114065397): dedicator of cytokinesis protein 1 isoform X1 [K13708]
* MAD2L2 (114056903): mitotic spindle assembly checkpoint protein MAD2B [K13728]
* 114062335: rho GTPase-activating protein 10-like [K13736]
* CD2AP (114065045): CD2-associated protein [K13738]
* ARHGEF26 (114062919): rho guanine nucleotide exchange factor 26 isoform X1 [K13744]
* SEPTIN3 (114058039): septin 3/9/12 [K16938]
* SEPTIN9 (114058591): septin 3/9/12 [K16938]
* 114069788: septin 3/9/12 [K16938]
* SEPTIN11 (114060025): septin 6/8/11 [K16939]
* SEPTIN6 (114064983): septin 6/8/11 [K16939]
* SEPTIN8 (114071091): septin 6/8/11 [K16939]
* 114061802: septin-2 [K16942]
* SEPTIN2 (114064515): septin-2 [K16942]
* ACTR2 (114054872): actin-related protein 2 isoform X1 [K17260]
* SHC2 (114066416): SHC-transforming protein 2 isoform X1 [K17447]
* SHC3 (114061143): SHC-transforming protein 3 isoform X1 [K17448]
* SHC4 (114059944): SHC-transforming protein 4 [K17449]
* ACTR3 (114066807): actin-related protein 3 [K18584]
* 114069440: actin-related protein 3B [K18584]
* ELMO2 (114062990): engulfment and cell motility protein 2 [K18985]
* ELMO3 (114069546): engulfment and cell motility protein 3 [K19241]
* WASL (114062851): neural Wiskott-Aldrich syndrome protein [K23612]

The pathway described above: Bacterial invasion of epithelial cells - Empidonax traillii (willow flycatcher)
KEGG pathway etl05100
Class: Human Diseases > Infectious disease: bacterial
